Prephenate biosynthesis in Nocardia arthritidis

Class: Metabolic intermediate biosynthesis. Proteins placed by automatic annotation (unreviewed entries).

Other members. Genes: aroQ (F5544_00360, A0A6G9Y451)
